# Protein biosynthesis > organelle machinery > mitochondrial ribosome > small ribosomal subunit proteome > component mtRPS18

Organism: Amborella trichopoda
Source: MapMan bin assignment (PLAZA 5.0)

Genes assigned to this bin (1):
- ATR0681G105

Identifier: 17.7.1.2.16
Parent bin: Protein biosynthesis > organelle machinery > mitochondrial ribosome > small ribosomal subunit proteome
